# Protein modification > targeting peptide maturation > mitochondrion > MPP mitochondrial signal peptidase heterodimer

Organism: Chenopodium quinoa
Source: MapMan bin assignment (MapMan store resource 546)

Protein modification > targeting peptide maturation > mitochondrion > MPP mitochondrial signal peptidase heterodimer > subunit alpha (2):
- aur62021363-ra
- aur62033275-ra

Protein modification > targeting peptide maturation > mitochondrion > MPP mitochondrial signal peptidase heterodimer > subunit beta (4):
- aur62003118-ra
- aur62007935-ra
- aur62018251-ra
- aur62037753-ra

Identifier: 18.11.2.2
Parent bin: Protein modification > targeting peptide maturation > mitochondrion
Child terms with annotated genes: Protein modification > targeting peptide maturation > mitochondrion > MPP mitochondrial signal peptidase heterodimer > subunit alpha (2); Protein modification > targeting peptide maturation > mitochondrion > MPP mitochondrial signal peptidase heterodimer > subunit beta (4)
